One subsystem of EMBL GEMs Acidithiobacillus thiooxidans ATCC 19377, a genome-scale metabolic model of Acidithiobacillus thiooxidans ATCC 19377: 22 reactions and 7 genes.
The model file names no subsystems; reactions are grouped by the subsystem or pathway that their identifiers have in BiGG, VMH, KEGG or MetaCyc, so a group may be only a fragment of its pathway.

1. Acetaldehyde reversible transport
   Acetaldehyde [extracellular space] <=> Acetaldehyde [cytosol]
   Genes: none (spontaneous)

2. D arabinose reversible transport
   D Arabinose [extracellular space] <=> D Arabinose [cytosol]

3. L arganine reversible transport via proton symport
   L-Arginine [extracellular space] + H+ [extracellular space] => L-Arginine [cytosol] + H+ [cytosol]
   Genes: WP_010642188.1

4. ARGtiDF
   L-Arginine [extracellular space] <=> L-Arginine [cytosol]
   Genes: WP_010642188.1

5. Benzoate transport (diffusion)
   Benzoate [extracellular space] <=> Benzoate [cytosol]
   Genes: none (spontaneous)

6. CO2 transporter via diffusion
   CO2 [extracellular space] <=> CO2 [cytosol]
   Genes: none (spontaneous)

7. Ethanolamine transport via diffusion  extracellular
   Ethanolamine [extracellular space] <=> Ethanolamine [cytosol]

8. D-glucose transport in via proton symport
   D-Glucose [extracellular space] + H+ [extracellular space] => D-Glucose [cytosol] + H+ [cytosol]
   Genes: WP_050816041.1

9. Glyceraldehyde facilitated diffusion
   D-Glyceraldehyde [extracellular space] <=> D-Glyceraldehyde [cytosol]
   Genes: WP_010640975.1

10. Glycolate transport via proton symport, reversible
   Glycolate [extracellular space] + H+ [extracellular space] <=> Glycolate [cytosol] + H+ [cytosol]

11. Glycerol transport via channel
   Glycerol [cytosol] <=> Glycerol [extracellular space]
   Genes: WP_010640975.1

12. H2O transport via diffusion
   H2O [extracellular space] <=> H2O [cytosol]
   Genes: none (spontaneous)

13. H2St
   Hydrogen sulfide [extracellular space] <=> Hydrogen sulfide [cytosol]
   Genes: none (spontaneous)

14. Potassium reversible transport  via proton symport
   H+ [extracellular space] + Potassium [extracellular space] => H+ [cytosol] + Potassium [cytosol]
   Genes: WP_010642860.1

15. LYStiDF
   L-Lysine [extracellular space] <=> L-Lysine [cytosol]
   Genes: WP_010642188.1

16. Sodium proton antiporter  HNA is 11
   Sodium [cytosol] + H+ [extracellular space] => H+ [cytosol] + Sodium [extracellular space]
   Genes: WP_010638613.1

17. Ammonia reversible transport
   Ammonium [extracellular space] <=> Ammonium [cytosol]
   Genes: GCD22_RS16360 [WP_010639277_1] (can also be spontaneous)

18. NO transport (diffusion)
   Nitric oxide [extracellular space] <=> Nitric oxide [cytosol]

19. O2 transport  diffusion
   O2 [extracellular space] <=> O2 [cytosol]
   Genes: none (spontaneous)

20. Ornithine transport via diffusion
   Ornithine [extracellular space] <=> Ornithine [cytosol]
   Genes: WP_010642188.1

21. Spermidine transport out via proton antiport
   Spermidine [cytosol] + H+ [extracellular space] => H+ [cytosol] + Spermidine [extracellular space]
   Genes: WP_029315951.1

22. Urea transport via facilitate diffusion
   Urea [extracellular space] <=> Urea [cytosol]
   Genes: WP_010640975.1

Genes: WP_010642188.1, WP_050816041.1, WP_010640975.1, WP_010642860.1, WP_010638613.1, GCD22_RS16360, WP_029315951.1

Subsystem: Transport, extracellular